Purine nucleoside salvage in Bisbaumannia pacifica

Class: Purine metabolism. Proteins placed by automatic annotation (unreviewed entries).

Member: S-methyl-5'-thioinosine phosphorylase (EC 2.4.2.44). Genes: HPA02_04120 (A0A510X420)
  S-methyl-5'-thioinosine + phosphate = 5-(methylsulfanyl)-alpha-D-ribose 1-phosphate + hypoxanthine [RHEA:30643]
